Organism: Gottschalkia purinilytica. Proteins placed by automatic annotation (unreviewed entries).

Member: purine-nucleoside phosphorylase (EC 2.4.2.1). Genes: punA (CLPU_17c00500, A0A0L0W803)
  a purine 2'-deoxy-D-ribonucleoside + phosphate = a purine nucleobase + 2-deoxy-alpha-D-ribose 1-phosphate [RHEA:36431]

Pathway: purine nucleoside salvage (purine metabolism) in Gottschalkia purinilytica.
